A KEGG organism pathway
Organism: Alkalibacter rhizosphaerae (Prokaryotes > Bacteria > Clostridia > Alkalibacter)
Projected from a reference pathway through KEGG orthologs, so not all of it need apply to this organism.

Reactions
O-Acetyl-L-serine + Hydrogen sulfide => L-Cysteine. O-Acetyl-L-serine + Hydrogen sulfide <=> L-Cysteine + Acetate (R00897, EC 2.5.1.47). Catalysed by cysteine synthase: cysK (J0B03_08010).
3'-Phosphoadenylyl sulfate => Adenylyl sulfate. 3'-Phosphoadenylyl sulfate + H2O <=> Adenylyl sulfate + Orthophosphate (R00508, EC 3.1.3.7). Catalysed by bifunctional oligoribonuclease and PAP phosphatase NrnA: J0B03_00935.
L-Homoserine => O-Succinyl-L-homoserine. Succinyl-CoA + L-Homoserine <=> CoA + O-Succinyl-L-homoserine (R01777, EC 2.3.1.46). Catalysed by homoserine O-succinyltransferase/O-acetyltransferase: metA (J0B03_08990).

Other genes on the map
J0B03_04785: ABC transporter substrate-binding protein [K15551]
J0B03_04790: ABC transporter permease [K15552]
J0B03_04780: ABC transporter ATP-binding protein [K10831; EC 7.6.2.7]
J0B03_04820: ABC transporter substrate-binding protein [K15553]
J0B03_04815: ABC transporter permease subunit [K15554]
J0B03_04810: ABC transporter ATP-binding protein [K15555; EC 7.6.2.14]

Name of this pathway: Sulfur metabolism - Alkalibacter rhizosphaerae
KEGG pathway alka00920
Class: Metabolism > Energy metabolism

Sulfur is an essential element for life and the metabolism of organic sulfur compounds plays an important role in the global sulfur cycle. Sulfur occurs in various oxidation states ranging from +6 in sulfate to -2 in sulfide (H2S). Sulfate reduction can occur in both an energy consuming assimilatory pathway and an energy producing dissimilatory pathway. The assimilatory pathway, which is found in a wide range of organisms, produces reduced sulfur compounds for the biosynthesis of S-containing amino acids and does not lead to direct excretion of sulfide. In the dissimilatory pathway, which is restricted to obligatory anaerobic bacterial and archaeal lineages, sulfate (or sulfur) is the terminal electron acceptor of the respiratory chain producing large quantities of inorganic sulfide. Both pathways start from the activation of sulfate by reaction with ATP to form adenylyl sulfate (APS). In the assimilatory pathway APS is converted to 3'-phosphoadenylyl sulfate (PAPS) and then reduced to sulfite, and sulfite is further reduced to sulfide by the assimilatory sulfite reductase. In the dissimilatory pathway APS is directly reduced to sulfite, and sulfite is further reduced to sulfide by the dissimilatory sulfite reductase. The capacity for oxidation of sulfur is quite widespread among bacteria and archaea, comprising phototrophs and chemolithoautotrophs. The SOX (sulfur-oxidation) system is a well-known sulfur oxidation pathway and is found in both photosynthetic and non-photosynthetic sulfur-oxidizing bacteria. Green sulfur bacteria and purple sulfur bacteria carry out anoxygenic photosynthesis with reduced sulfur compounds such as sulfide and elemental sulfur, as well as thiosulfate (in some species with the SOX system), as the electron donor for photoautotrophic growth. In some chemolithoautotrophic sulfur oxidizers (such as Thiobacillus denitrificans), it has been suggested that dissimilatory sulfur reduction enzymes operate in the reverse direction, forming a sulfur oxidation pathway from sulfite to APS and then to sulfate.
